LPS lipid A biosynthesis in Thermonema lapsum

Class: Bacterial outer membrane biogenesis. Proteins placed by automatic annotation (unreviewed entries).

Member: UDP-3-O-(3-hydroxymyristoyl)glucosamine N-acyltransferase (EC 2.3.1.191). Genes: lpxD (FHS56_000275, A0A846MMU2)
  a UDP-3-O-[(3R)-3-hydroxyacyl]-alpha-D-glucosamine + a (3R)-hydroxyacyl-[ACP] = a UDP-2-N,3-O-bis[(3R)-3-hydroxyacyl]-alpha-D-glucosamine + holo-[ACP] + H(+) [RHEA:53836]
